Pathway: Streptomycin biosynthesis - Herbaspirillum sp. meg3
KEGG pathway hee00521
Organism: Herbaspirillum sp. meg3 (Prokaryotes > Bacteria > Betaproteobacteria > Herbaspirillum)
Projected from a reference pathway through KEGG orthologs, so not all of it need apply to this organism.
Class: Metabolism > Biosynthesis of other secondary metabolites

[dTDP-L-Rha biosynthesis, Glc-1P => dTDP-L-Rha (module M00793, complete in this genome)]
1) D-Glucose 1-phosphate => dTDP-glucose. dTTP + D-Glucose 1-phosphate <=> Diphosphate + dTDP-glucose (R02328, EC 2.7.7.24). Catalysed by glucose-1-phosphate thymidylyltransferase: rfbA (hmeg3_01975), rfbA (hmeg3_21355).
2) dTDP-glucose => dTDP-4-oxo-6-deoxy-D-glucose. dTDP-glucose <=> dTDP-4-oxo-6-deoxy-D-glucose + H2O (R06513, EC 4.2.1.46). Catalysed by dTDP-glucose 4,6-dehydratase: rfbB (hmeg3_01980).
3) dTDP-4-oxo-6-deoxy-D-glucose <=> dTDP-4-dehydro-beta-L-rhamnose (R06514, EC 5.1.3.13). Catalysed by dTDP-4-dehydrorhamnose 3,5-epimerase: rfbC (hmeg3_01970), rfbC (hmeg3_21260).
4) dTDP-4-dehydro-beta-L-rhamnose => dTDP-L-rhamnose. dTDP-L-rhamnose + NADP+ <=> dTDP-4-dehydro-beta-L-rhamnose + NADPH + H+ (R02777, EC 1.1.1.133). Catalysed by dTDP-4-dehydrorhamnose reductase: rfbD (hmeg3_01965).

[Further reactions]
D-Glucose 1-phosphate <=> D-Glucose 6-phosphate (R08639, EC 5.4.2.2). Catalysed by phosphoglucomutase: hmeg3_12485; phosphomannomutase / phosphoglucomutase: hmeg3_21155.
1D-myo-Inositol 3-phosphate => myo-Inositol. 1D-myo-Inositol 3-phosphate + H2O <=> myo-Inositol + Orthophosphate (R01187, EC 3.1.3.25). Catalysed by myo-inositol-1(or 4)-monophosphatase: hmeg3_14020.
D-Glucose => D-Glucose 6-phosphate. ATP + D-Glucose <=> ADP + D-Glucose 6-phosphate (R00299, EC 2.7.1.2). Catalysed by glucokinase: hmeg3_19115.

[Modules complete in this genome]
dTDP-L-Rha biosynthesis, Glc-1P => dTDP-L-Rha (M00793)
